Benzoate degradation - Gordonia sp. KTR9
KEGG pathway gor00362
Organism: Gordonia sp. KTR9 (Prokaryotes > Bacteria > Actinomycetota > Gordonia)
Genes are placed on KEGG's reference pathway by orthology. The organism may not use every step.
Class: Metabolism > Xenobiotics biodegradation and metabolism

Catechol ortho-cleavage, catechol => 3-oxoadipate (module M00568, partly present)
Step 1: Catechol => cis,cis-Muconate. Catechol + Oxygen <=> cis,cis-Muconate (R00817, EC 1.13.11.1). Catalysed by catechol 1,2-dioxygenase: KTR9_4085.
Step 2: cis,cis-Muconate <=> (S)-5-Oxo-2,5-dihydrofuran-2-acetate. Reaction R06989. No gene is listed for this step.
Step 3: (S)-5-Oxo-2,5-dihydrofuran-2-acetate <=> 2-Oxo-2,3-dihydrofuran-5-acetate (R06990, EC 5.3.3.4). Catalysed by muconolactone D-isomerase: KTR9_4084.
Step 4: 2-Oxo-2,3-dihydrofuran-5-acetate => 3-Oxoadipate. 2-Oxo-2,3-dihydrofuran-5-acetate + H2O <=> 3-Oxoadipate (R02991, EC 3.1.1.24). Catalysed by 3-oxoadipate enol-lactonase: KTR9_4094.

Further reactions
  Cyclohexane-1-carboxylate => trans-4-Hydroxycyclohexanecarboxylate. Cyclohexane-1-carboxylate + 2 Reduced ferredoxin + Oxygen + 2 H+ <=> trans-4-Hydroxycyclohexanecarboxylate + 2 Oxidized ferredoxin + H2O (R13327, EC 1.14.15.40). Catalysed by 3-phenylpropionate/trans-cinnamate dioxygenase ferredoxin reductase component: KTR9_1267, KTR9_2843, KTR9_2918, KTR9_5381; ferredoxin, 2Fe-2S: KTR9_5379.
  2-Hydroxy-2,4-pentadienoate => 4-Hydroxy-2-oxopentanoate. 2-Hydroxy-2,4-pentadienoate + H2O <=> 4-Hydroxy-2-oxopentanoate (R02601, EC 4.2.1.80). Catalysed by 2-keto-4-pentenoate hydratase: hsaE (KTR9_0810).
  4-Hydroxy-2-oxopentanoate => Acetaldehyde + Pyruvate. Acetaldehyde + Pyruvate <=> 4-Hydroxy-2-oxopentanoate (R00750, EC 4.1.3.39). Catalysed by 4-hydroxy 2-oxovalerate aldolase: hsaF (KTR9_0812).
  Acetaldehyde <=> Acetyl-CoA. Acetaldehyde + CoA + NAD+ <=> Acetyl-CoA + NADH + H+ (R00228, EC 1.2.1.10). Catalysed by acetaldehyde dehydrogenase: hsaG (KTR9_0811).
  2-Hydroxymuconate <=> gamma-Oxalocrotonate (R03966, EC 5.3.2.6). Catalysed by 4-oxalocrotonate tautomerase: KTR9_2946.
  3-Oxoadipyl-CoA => Succinyl-CoA + Acetyl-CoA. Succinyl-CoA + Acetyl-CoA <=> CoA + 3-Oxoadipyl-CoA (R00829, EC 2.3.1.16). Catalysed by acetyl-CoA acyltransferase: KTR9_0376, KTR9_1437, KTR9_1550, KTR9_2584, KTR9_2791, fadA5 (KTR9_3903), fadA6 (KTR9_3922).
  3,4-Dihydroxybenzoate => 3-Carboxy-cis,cis-muconate. 3,4-Dihydroxybenzoate + Oxygen <=> 3-Carboxy-cis,cis-muconate (R01631, EC 1.13.11.3). Catalysed by protocatechuate 3,4-dioxygenase, alpha subunit: KTR9_3206; protocatechuate 3,4-dioxygenase, beta subunit: KTR9_3205.
  3-Carboxy-cis,cis-muconate => 2-Carboxy-2,5-dihydro-5-oxofuran-2-acetate. 2-Carboxy-2,5-dihydro-5-oxofuran-2-acetate <=> 3-Carboxy-cis,cis-muconate (R03307, EC 5.5.1.2). Catalysed by 3-carboxy-cis,cis-muconate cycloisomerase: KTR9_3207.
  2-Carboxy-2,5-dihydro-5-oxofuran-2-acetate <=> 2-Oxo-2,3-dihydrofuran-5-acetate. 2-Carboxy-2,5-dihydro-5-oxofuran-2-acetate <=> 2-Oxo-2,3-dihydrofuran-5-acetate + CO2 (R03470, EC 4.1.1.44). Catalysed by 4-carboxymuconolactone decarboxylase: KTR9_3208, KTR9_3790.
  Parapyruvate => Pyruvate. Parapyruvate <=> 2 Pyruvate (R00008, EC 4.1.3.17). Catalysed by 4-hydroxy-4-methyl-2-oxoglutarate aldolase: KTR9_0698, KTR9_4716.
  Pimeloyl-CoA => 6-Carboxyhex-2-enoyl-CoA. Pimeloyl-CoA + NAD+ <=> 6-Carboxyhex-2-enoyl-CoA + NADH + H+ (R05311, EC 1.3.1.62). Catalysed by pimeloyl-CoA dehydrogenase large subunit: KTR9_0585; pimeloyl-CoA dehydrogenase small subunit: KTR9_3403.
  3-Hydroxypimeloyl-CoA => 3-Oxopimeloyl-CoA. 3-Hydroxypimeloyl-CoA + NAD+ <=> 3-Oxopimeloyl-CoA + NADH + H+ (R05305, EC 1.1.1.35). Catalysed by 3-hydroxyacyl-CoA dehydrogenase / enoyl-CoA hydratase / 3-hydroxybutyryl-CoA epimerase: KTR9_4411.
  3-Oxopimeloyl-CoA => Glutaryl-CoA. 3-Oxopimeloyl-CoA + CoA <=> Glutaryl-CoA + Acetyl-CoA (R05586, EC 2.3.1.16). Catalysed by acetyl-CoA acyltransferase: KTR9_0376, KTR9_1437, KTR9_1550, KTR9_2584, KTR9_2791, fadA5, fadA6.
  Glutaryl-CoA => Crotonoyl-CoA. Glutaryl-CoA + Electron-transferring flavoprotein <=> Crotonoyl-CoA + Reduced electron-transferring flavoprotein + CO2 (R02488, EC 1.3.8.6). Catalysed by glutaryl-CoA dehydrogenase: KTR9_4132.
  Crotonoyl-CoA => (S)-3-Hydroxybutanoyl-CoA. (S)-3-Hydroxybutanoyl-CoA <=> Crotonoyl-CoA + H2O (R03026, EC 4.2.1.17). Catalysed by enoyl-CoA hydratase: KTR9_0809, KTR9_3312, KTR9_4097; 3-hydroxyacyl-CoA dehydrogenase / enoyl-CoA hydratase / 3-hydroxybutyryl-CoA epimerase: KTR9_4411.
  (S)-3-Hydroxybutanoyl-CoA => Acetoacetyl-CoA. (S)-3-Hydroxybutanoyl-CoA + NADP+ <=> Acetoacetyl-CoA + NADPH + H+ (R01976, EC 1.1.1.157). Catalysed by 3-hydroxybutyryl-CoA dehydrogenase: KTR9_0649, KTR9_0783, KTR9_4001.
  Acetoacetyl-CoA => Acetyl-CoA. 2 Acetyl-CoA <=> CoA + Acetoacetyl-CoA (R00238, EC 2.3.1.16, 2.3.1.9). Catalysed by acetyl-CoA C-acetyltransferase: fadA5, fadA6, KTR9_0566, KTR9_1441, KTR9_1543, KTR9_1591, KTR9_1885, KTR9_2811, KTR9_2852, KTR9_3400, ltp3 (KTR9_3898), KTR9_4095, KTR9_4297, KTR9_4356, KTR9_4412; acetyl-CoA acyltransferase: KTR9_0376, KTR9_1437, KTR9_1550, KTR9_2584, KTR9_2791, fadA5, fadA6.
  (1E)-4-Oxobut-1-ene-1,2,4-tricarboxylate => 4-Carboxy-4-hydroxy-2-oxoadipate. 4-Carboxy-4-hydroxy-2-oxoadipate <=> (1E)-4-Oxobut-1-ene-1,2,4-tricarboxylate + H2O (R04478, EC 4.2.1.83). Catalysed by 4-oxalmesaconate hydratase: KTR9_0702.
  4-Carboxy-4-hydroxy-2-oxoadipate <=> Oxaloacetate + Pyruvate (R00350, EC 4.1.3.17). Catalysed by 4-hydroxy-4-methyl-2-oxoglutarate aldolase: KTR9_0698, KTR9_4716.
  Benzoate => (1R,6S)-1,6-Dihydroxycyclohexa-2,4-diene-1-carboxylate. Benzoate + NADH + H+ + Oxygen <=> (1R,6S)-1,6-Dihydroxycyclohexa-2,4-diene-1-carboxylate + NAD+ (R05621, EC 1.14.12.10). Catalysed by benzoate/toluate 1,2-dioxygenase subunit alpha: KTR9_4088; benzoate/toluate 1,2-dioxygenase subunit beta: KTR9_4089; benzoate/toluate 1,2-dioxygenase reductase component: KTR9_4090.
  Benzoate => (1R,6S)-1,6-Dihydroxycyclohexa-2,4-diene-1-carboxylate. Benzoate + NADPH + H+ + Oxygen <=> (1R,6S)-1,6-Dihydroxycyclohexa-2,4-diene-1-carboxylate + NADP+ (R05622, EC 1.14.12.10). Catalysed by benzoate/toluate 1,2-dioxygenase subunit alpha: KTR9_4088; benzoate/toluate 1,2-dioxygenase subunit beta: KTR9_4089; benzoate/toluate 1,2-dioxygenase reductase component: KTR9_4090.
